Pathway: DNA replication - Halorussus gelatinilyticus
KEGG pathway haxz03030
Organism: Halorussus gelatinilyticus (Prokaryotes > Archaea > Methanobacteriota > Halorussus)
Genes are placed on KEGG's reference pathway by orthology. The organism may not use every step.
Class: Genetic Information Processing > Replication and repair

Genes
* dnaG (M0R88_02065): DNA primase DnaG [K02316; EC 2.7.7.101]
* M0R88_04240: ribonuclease HI family protein [K03469; EC 3.1.26.4]
* M0R88_12590: ribonuclease HI family protein [K03469; EC 3.1.26.4]
* rnhB (M0R88_04200): ribonuclease HII [K03470; EC 3.1.26.4]
* ligA (M0R88_08215): NAD-dependent DNA ligase LigA [K01972; EC 6.5.1.2]
* M0R88_09085: type
* M0R88_12785: DNA-directed DNA polymerase [K02319; EC 2.7.7.7]
* M0R88_06795: DNA-directed DNA polymerase II small subunit [K02323; EC 2.7.7.7]
* M0R88_06620: DNA polymerase II large subunit [K02322; EC 2.7.7.7]
* M0R88_02895: minichromosome maintenance protein MCM [K10726; EC 5.6.2.3]
* M0R88_07645: minichromosome maintenance protein MCM [K10726; EC 5.6.2.3]
* priS (M0R88_01140): DNA primase small subunit PriS [K02683; EC 2.7.7.102]
* M0R88_04855: DNA primase large subunit PriL [K18882]
* M0R88_08525: single-stranded DNA binding protein [K07466]
* M0R88_05365: DNA polymerase sliding clamp [K04802]
* M0R88_05050: AAA family ATPase [K04801]
